Organism: Sphingopyxis bauzanensis. Proteins placed by automatic annotation (unreviewed entries).

Member: 4-hydroxybenzoate polyprenyltransferase (EC 2.5.1.39). Genes: ubiA (CDQ92_04530, A0A246K2W7)
  all-trans-octaprenyl diphosphate + 4-hydroxybenzoate = 4-hydroxy-3-(all-trans-octaprenyl)benzoate + diphosphate [RHEA:27782]
Member: 2-methoxy-6-polyprenyl-1,4-benzoquinol methylase (EC 2.1.1.201); demethylmenaquinone methyltransferase (EC 2.1.1.163). Genes: ubiE (CDQ92_04305, A0A246K1I3)
  a 2-methoxy-6-(all-trans-polyprenyl)benzene-1,4-diol + S-adenosyl-L-methionine = a 5-methoxy-2-methyl-3-(all-trans-polyprenyl)benzene-1,4-diol + S-adenosyl-L-homocysteine + H(+) [RHEA:28286]
  a 2-demethylmenaquinol + S-adenosyl-L-methionine = a menaquinol + S-adenosyl-L-homocysteine + H(+) [RHEA:42640]
Member: 3-demethylubiquinol 3-O-methyltransferase (EC 2.1.1.64); 2-polyprenyl-6-hydroxyphenol methylase (EC 2.1.1.222). Genes: ubiG (CDQ92_00645, A0A246JZR4)
  a 3-demethylubiquinol + S-adenosyl-L-methionine = a ubiquinol + S-adenosyl-L-homocysteine + H(+) [RHEA:44380]
  a 3-(all-trans-polyprenyl)benzene-1,2-diol + S-adenosyl-L-methionine = a 2-methoxy-6-(all-trans-polyprenyl)phenol + S-adenosyl-L-homocysteine + H(+) [RHEA:31411]
Member: 3-demethoxyubiquinol 3-hydroxylase (EC 1.14.99.60). Genes: coq7 (CDQ92_15920, A0A246JPH6)
  a 5-methoxy-2-methyl-3-(all-trans-polyprenyl)benzene-1,4-diol + AH2 + O2 = a 3-demethylubiquinol + A + H2O [RHEA:50908]
Other members. Genes: CDQ92_04005 (A0A246K1C4), ubiB (CDQ92_04300, A0A246K2X4)

Pathway: ubiquinone biosynthesis (cofactor biosynthesis) in Sphingopyxis bauzanensis.
